Organism: Botryotinia narcissicola. Proteins placed by automatic annotation (unreviewed entries).

Member: trimethyllysine dioxygenase (EC 1.14.11.8). Genes: BOTNAR_0106g00280 (A0A4Z1IU20)
  N(6),N(6),N(6)-trimethyl-L-lysine + 2-oxoglutarate + O2 = (3S)-3-hydroxy-N(6),N(6),N(6)-trimethyl-L-lysine + succinate + CO2 [RHEA:14181]

Pathway: carnitine biosynthesis (amine and polyamine biosynthesis) in Botryotinia narcissicola.
